Selenocompound metabolism - Dyella terrae
KEGG pathway dta00450
Organism: Dyella terrae (Prokaryotes > Bacteria > other Gammaproteobacteria > Dyella)
Genes are placed on KEGG's reference pathway by orthology. The organism may not use every step.
Class: Metabolism > Metabolism of other amino acids

Reactions:
- L-Selenocysteine => L-Alanine + Hydrogen selenide. L-Selenocysteine + Reduced acceptor <=> Hydrogen selenide + L-Alanine + Acceptor (R03599, EC 4.4.1.16). Catalysed by cysteine desulfurase / selenocysteine lyase: DYST_01840.
- Hydrogen selenide => Selenophosphoric acid. ATP + Hydrogen selenide + H2O <=> AMP + Selenophosphoric acid + Orthophosphate (R03595, EC 2.7.9.3). Catalysed by selenide, water dikinase: DYST_01527.
- L-Seryl-tRNA(Sec) + Selenophosphoric acid => L-Selenocysteinyl-tRNA(Sec). L-Seryl-tRNA(Sec) + Selenophosphoric acid <=> L-Selenocysteinyl-tRNA(Sec) + Orthophosphate (R08219, EC 2.9.1.1). Catalysed by L-seryl-tRNA(Ser) seleniumtransferase: DYST_01529.
- Selenate => Adenylyl selenate. ATP + Selenate <=> Diphosphate + Adenylyl selenate (R04929, EC 2.7.7.4). Catalysed by bifunctional enzyme CysN/CysC: DYST_02109; sulfate adenylyltransferase subunit 2: DYST_02110; sulfate adenylyltransferase: DYST_00031.
- Se-Methyl-L-selenocysteine => Methaneselenol. Se-Methyl-L-selenocysteine + H2O <=> Pyruvate + Ammonia + Methaneselenol (R09366, EC 4.4.1.1). Catalysed by cystathionine gamma-lyase: DYST_02137.
- L-Selenocysteine => L-Selenocystathionine. O-Phosphorylhomoserine + L-Selenocysteine <=> L-Selenocystathionine + Orthophosphate (R04944, EC 2.5.1.48). Catalysed by cystathionine gamma-synthase: DYST_02074.
- Selenohomocysteine => L-Selenomethionine. Selenohomocysteine + 5-Methyltetrahydropteroyltri-L-glutamate <=> L-Selenomethionine + Tetrahydropteroyltri-L-glutamate (R09365, EC 2.1.1.13, 2.1.1.14). Catalysed by 5-methyltetrahydrofolate--homocysteine methyltransferase: DYST_01479, DYST_01478; 5-methyltetrahydropteroyltriglutamate--homocysteine methyltransferase: DYST_02289.
- L-Selenomethionine => Methaneselenol. L-Selenomethionine + H2O <=> Methaneselenol + Ammonia + 2-Oxobutanoate (R04770, EC 4.4.1.1). Catalysed by cystathionine gamma-lyase: DYST_02137.
- L-Selenomethionine => Selenomethionyl-tRNA(Met). ATP + L-Selenomethionine + tRNA(Met) <=> AMP + Diphosphate + Selenomethionyl-tRNA(Met) (R04773, EC 6.1.1.10). Catalysed by methionyl-tRNA synthetase: DYST_01239.
- L-Selenocysteine => L-Selenocystathionine. O-Succinyl-L-homoserine + L-Selenocysteine <=> L-Selenocystathionine + Succinate (R04946, EC 2.5.1.48). Catalysed by cystathionine gamma-synthase: DYST_02074.
- Selenite => Hydrogen selenide. Hydrogen selenide + 3 NADP+ + 3 H2O <=> Selenite + 3 NADPH + 5 H+ (R03596, EC 1.8.1.9). Catalysed by thioredoxin reductase (NADPH): DYST_00813.
- Methylselenic acid => Methaneselenol. 2 NADPH + 2 H+ + Methylselenic acid <=> 2 NADP+ + 2 H2O + Methaneselenol (R09372, EC 1.8.1.9). Catalysed by thioredoxin reductase (NADPH): DYST_00813.
